MapMan bin: Cytoskeleton organisation > plastid movement
Species: Oryza sativa Japonica Group
Database: MapMan bin assignment (MapMan store resource 541)
Identifier: 20.5
Parent bin: Cytoskeleton organisation
Child terms with annotated genes: Cytoskeleton organisation > plastid movement > motility factor (CHUP) (2); Cytoskeleton organisation > plastid movement > accessory motility factor (KAC) (1); Cytoskeleton organisation > plastid movement > actin filament-bundling factor (THRUMIN) (1); Cytoskeleton organisation > plastid movement > actin stability factor (PMI1) (2); Cytoskeleton organisation > plastid movement > actin stability co-factor (PMIR) (1); Cytoskeleton organisation > plastid movement > actin filament reorganisation factor (JAC1) (1); Cytoskeleton organisation > plastid movement > WEB1-PMI2 actin filament reorganisation complex (3)

Cytoskeleton organisation > plastid movement > motility factor (CHUP) (2):
- LOC9269069 (protein CHUP1, chloroplastic)
- LOC9270397 (protein CHUP1, chloroplastic)

Cytoskeleton organisation > plastid movement > accessory motility factor (KAC) (1):
LOC4340497

Cytoskeleton organisation > plastid movement > actin filament-bundling factor (THRUMIN) (1):
- LOC4327783 (uncharacterized LOC4327783)

Cytoskeleton organisation > plastid movement > actin stability factor (PMI1) (2):
- LOC4349250 (protein PLASTID MOVEMENT IMPAIRED 1)
- LOC4347805 (protein PLASTID MOVEMENT IMPAIRED 1)

Cytoskeleton organisation > plastid movement > actin stability co-factor (PMIR) (1):
- LOC4325943 (protein PLASTID MOVEMENT IMPAIRED 1-RELATED 1)

Cytoskeleton organisation > plastid movement > actin filament reorganisation factor (JAC1) (1):
- LOC4331953 (J domain-containing protein required for chloroplast accumulation response 1)

Cytoskeleton organisation > plastid movement > WEB1-PMI2 actin filament reorganisation complex (3):
LOC4325645 LOC4333035 LOC4343923
